A KEGG organism pathway
Organism: Amyelois transitella (navel orangeworm) (Eukaryotes > Animals > Insects > Lepidoptera)
Genes are placed on KEGG's reference pathway by orthology. The organism may not use every step.
Only part of this genome's gene assignments is listed here.

[Interactions and regulation (reference wiring, genes placed by orthology)]
* wb group (wb, LanA, LanB1, LanB2) activates mys.
* 106133067 [COL2A]/106135807 [COL9A] activates mys.
* wb group activates mys.
* 106133067 [COL2A]/106135807 [COL9A] activates mys.
* wb group activates mys.
* Tsp activates mys.
* wb group activates mys.
* Tsp activates mys.
* 106133067 [COL2A]/106135807 [COL9A] activates mys.
* 106133067 [COL2A]/106135807 [COL9A] activates mys.
* wb group activates the complex of mys + mew.
* Tsp activates mys.
* Tsp group (Tsp, wb, LanA, LanB1, LanB2, 106133067 [COL2A], 106135807 [COL9A]) activates the complex of mys + mew/106132450 [ITGA9].
* The complex of mys + mew/106132450 [ITGA9] activates Vinc, Actn, 106130026 [FERMT2], the complex of parvin + stck + Ilk, Fak and Src64B.
* Vinc activates 106141897 [ACTB_G1].
* The complex of parvin + stck + Ilk activates 106141897 [ACTB_G1].
* Actn activates 106141897 [ACTB_G1].
* Src64B activates Pi3K21B/Pi3K92E.
* Pi3K21B/Pi3K92E indirectly activates Akt.
* Fak activates Pi3K21B/Pi3K92E.
* Ilk inhibits sgg by phosphorylation.
* Ilk activates Akt by phosphorylation.
* sgg inhibits arm by phosphorylation.
* arm indirectly activates cycD/106131313 [CCND3].
* RhoL indirectly activates 106141897 [ACTB_G1].
* Cdc42 indirectly activates 106141897 [ACTB_G1].
* 106138131 [PDGFA] activates Egfr/Pvr.

[Genes]
* Pi3K92E (106134518): phosphatidylinositol-4,5-bisphosphate 3-kinase catalytic subunit alpha/beta/delta [K00922; EC 2.7.1.153]
* arm (106134524): catenin beta 1 [K02105]
* Pi3K21B (106129178): phosphoinositide-3-kinase regulatory subunit alpha/beta/delta [K02649]
* sgg (106141116): glycogen synthase kinase 3 beta [K03083; EC 2.7.11.26]
* 106138131: platelet-derived growth factor subunit A [K04359]
* Egfr (106133961): epidermal growth factor receptor [K04361; EC 2.7.10.1]
* RhoL (106136984): ras-like GTP-binding protein RhoL [K04392]
* Cdc42 (106130571): cell division control protein 42 [K04393]
* Akt (106137954): RAC serine/threonine-protein kinase [K04456; EC 2.7.11.1]
* Tsp (106132570): thrombospondin 2/3/4/5 [K04659]
* Pvr (106131298): FMS-like tyrosine kinase 1 [K05096; EC 2.7.10.1]
* LanB2 (106129518): laminin, gamma 1 [K05635]
* LanB1 (106131358): laminin, beta 1 [K05636]
* wb (106136854): laminin, alpha 1/2 [K05637]
* 106141897: actin, cytoplasmic A3a [K05692]
* Actn (106138367): actinin alpha 1/4 [K05699]
* Vinc (106136510): vinculin [K05700]
* Src64B (106139217): tyrosine-protein kinase Src [K05704; EC 2.7.10.2]
* mys (106131869): integrin beta 1 [K05719]
* Fak (106135942): focal adhesion kinase 1 [K05725; EC 2.7.10.2]
* LanA (106129521): laminin, alpha 3/5 [K06240]
* Ilk (106136710): integrin-linked kinase [K06272; EC 2.7.11.1]
* parvin (106134008): parvin [K06275]
* mew (106140811): integrin alpha 7 [K06583]
* 106132450: integrin alpha 9 [K06585]
* 106135807: collagen type IX alpha [K08131]
* cycD (106131152): G1/S-specific cyclin-D2 [K10151]
* 106131313: G1/S-specific cyclin-D3 [K10152]
* 106130026: kindlin 2 [K17083]
* 106133067: collagen type II alpha [K19719]
* stck (106137724): LIM and senescent cell antigen-like-containing domain protein 1/2 [K23354]

The pathway described above: Integrin signaling - Amyelois transitella (navel orangeworm)
KEGG pathway atra04518
